Translation factors in Infirmifilum uzonense 1807-2

Genome GCF_000993805.1 (Crenarchaeota); 13 of 21 orthologous groups present.

- SUI1, Translation initiation factor 1 (eIF-1/SUI1) (COG0023): MA03_RS06850 (WP_052884541.1, 95 aa)
- Efp, Translation elongation factor P (EF-P)/translation initiation factor 5A (eIF-5A) (COG0231): MA03_RS07630 (WP_052884680.1, 132 aa)
- InfA, Translation initiation factor IF-1 (COG0361): MA03_RS07820 (WP_052884711.1, 108 aa)
- FusA, Translation elongation factor EF-G, a GTPase (COG0480): MA03_RS06540 (WP_052884495.1, 734 aa)
- InfB, Translation initiation factor IF-2, a GTPase (COG0532): MA03_RS07780 (WP_236944873.1, 602 aa)
- SUI2, Translation initiation factor 2, alpha subunit (eIF-2alpha) (COG1093): MA03_RS05875 (WP_052884373.1, 266 aa)
- GCD2, Translation initiation factor 2B subunit, eIF-2B alpha/beta/delta family (COG1184): MA03_RS08045 (WP_052884747.1, 321 aa), MA03_RS08050 (WP_052884748.1, 327 aa)
- eRF1, Peptide chain release factor 1 (eRF1) (COG1503): MA03_RS07005 (WP_052884566.1, 414 aa)
- GCD7, Translation initiation factor 2, beta subunit (eIF-2beta)/eIF-5 N-terminal domain (COG1601): MA03_RS08065 (WP_191118561.1, 144 aa)
- TIF6, Translation initiation factor 6 (eIF-6) (COG1976): MA03_RS06755 (WP_052884528.1, 224 aa)
- EFB1, Translation elongation factor EF-1beta (COG2092): MA03_RS06195 (WP_052884429.1, 90 aa)
- TEF1, Translation elongation factor EF-1alpha (GTPase) (COG5256): MA03_RS05915 (WP_052884380.1, 433 aa)
- GCD11, Translation initiation factor 2, gamma subunit (eIF-2gamma, GTPase) (COG5257): MA03_RS07095 (WP_052884581.1, 422 aa)
Not found in this genome: TufA (COG0050), Pth (COG0193), PrfA (COG0216), Tsf (COG0264), InfC (COG0290), PrfB (COG1186), SelB (COG3276), PrfC (COG4108)
